Glutathione biosynthesis in Pseudovibrio exalbescens

Class: Sulfur metabolism. Proteins placed by automatic annotation (unreviewed entries).

Sub-pathway: glutathione from L-cysteine and L-glutamate
Step 1 of 2: glutamate--cysteine ligase (EC 6.3.2.2). Genes: gshA (A3843_00930, A0A1U7JC66)
  L-cysteine + L-glutamate + ATP = gamma-L-glutamyl-L-cysteine + ADP + phosphate + H(+) [RHEA:13285]
Step 2 of 2: glutathione synthase (EC 6.3.2.3). Genes: gshB (A3843_09210, A0A1U7JIM6)
  gamma-L-glutamyl-L-cysteine + glycine + ATP = glutathione + ADP + phosphate + H(+) [RHEA:13557]
